EMBL GEMs Tepidibacter thalassicus DSM 15285: Pentose phosphate pathway
Organism: Tepidibacter thalassicus DSM 15285
8 reactions and 7 genes.
The model file names no subsystems; reactions are grouped by the subsystem or pathway that their identifiers have in BiGG, VMH, KEGG or MetaCyc, so a group may be only a fragment of its pathway.

reaction | equation | compartment | EC | gene rule | PMID
Glucose 6 phosphate isomerase | D-Glucose 6-phosphate <-> Beta D glucose 6 phosphate | cytosol | 5.3.1.9 | WP_072723438.1 | -
Ribose-5-phosphate isomerase | Alpha-D-Ribose 5-phosphate <-> D-Ribulose 5-phosphate | cytosol | 5.3.1.6 | WP_072724745.1 | -
Ribulose 5-phosphate 3-epimerase | D-Ribulose 5-phosphate <-> D-Xylulose 5-phosphate | cytosol | 5.1.3.1 | WP_072723907.1 | -
Transketolase | Alpha-D-Ribose 5-phosphate + D-Xylulose 5-phosphate <-> Glyceraldehyde 3-phosphate + Sedoheptulose 7-phosphate | cytosol | 2.2.1.1 | WP_072726245.1 and WP_072726247.1 | -
Transaldolase | Glyceraldehyde 3-phosphate + Sedoheptulose 7-phosphate <-> D-Erythrose 4-phosphate + D-Fructose 6-phosphate | cytosol | 2.2.1.2 | WP_072724772.1 | -
Sedoheptulose 1,7-bisphosphate D-glyceraldehyde-3-phosphate-lyase | Sedoheptulose 1,7-bisphosphate <-> Dihydroxyacetone phosphate + D-Erythrose 4-phosphate | cytosol | 4.1.2.13 | - | -
Transketolase | D-Erythrose 4-phosphate + D-Xylulose 5-phosphate <-> D-Fructose 6-phosphate + Glyceraldehyde 3-phosphate | cytosol | 2.2.1.1 | WP_072726245.1 and WP_072726247.1 | -
Phosphofructokinase (s7p) | ATP + Sedoheptulose 7-phosphate -> ADP + H+ + Sedoheptulose 1,7-bisphosphate | cytosol | 2.7.1.11 | WP_072724483.1 | -